Sulfur relay system - Flagellimonas alginilytica
KEGG pathway faj04122
Organism: Flagellimonas alginilytica (Prokaryotes > Bacteria > Bacteroidota > Flagellimonas)
Genes are placed on KEGG's reference pathway by orthology. The organism may not use every step.
Only part of this genome's gene assignments is listed here.
Class: Genetic Information Processing > Folding, sorting and degradation

[Genes]
  mnmA (ABTP35_12195): tRNA-uridine 2-sulfurtransferase [K00566; EC 2.8.1.13]
  ABTP35_16395: molybdenum cofactor biosynthesis protein MoaE [K03635; EC 2.8.1.12]
  moaA (ABTP35_16385): GTP 3',8-cyclase [K03639; EC 4.1.99.22]
